MapMan bin: RNA processing > mRNA silencing > miRNA pathway > DCL1-HYL1 miRNA biogenesis complex > component HYL1
Species: Lonicera japonica
Database: MapMan bin assignment (PLAZA 5.0)
Identifier: 16.9.2.1.2
Parent bin: RNA processing > mRNA silencing > miRNA pathway > DCL1-HYL1 miRNA biogenesis complex

Genes assigned to this bin (1):
- Lj4A87T46
